Organism: Mus musculus (translated from human by orthology)

Regulation collected from pathway and interaction resources:
1. Arnt (Aryl hydrocarbon receptor nuclear translocator) activates [this gene product] [ACSN, Wang; PMID 10403805, 11566883, 12080085, 12829734, 13130303, 15451019, 16716598, 16887934, 1823643, 7539918, 8943284, 9159130, 9278421, 9588211, 9746763]
2. Hif1a (Hypoxia-inducible factor 1-alpha) activates [this gene product] [ACSN, Wang; PMID 10403805, 11566883, 12080085, 12829734, 13130303, 15451019, 16716598, 16887934, 1823643, 7539918, 8943284, 9159130, 9278421, 9588211, 9746763]
3. Ece1 (Endothelin-converting enzyme 1) activates [this gene product] [HPRD, HPRD-phos, Wang; PMID 9595387, 10438732, 10620363]
4. Fos (Protein c-Fos) activates [this gene product] [ACSN, Wang; PMID 16716598, 9588211]
5. Cma1 (Chymase) activates [this gene product] [HPRD, SIGNOR; PMID 9257865]
6. Gapdh inhibits [this gene product] [SPIKE; PMID 18809573]
7. Gapdh (Glyceraldehyde-3-phosphate dehydrogenase) inhibits [this gene product] [SPIKE; PMID 18809573]
8. Gapdhrt2 inhibits [this gene product] [SPIKE; PMID 18809573]
9. Nppc (C-type natriuretic peptide) inhibits [this gene product] [SPIKE, Wang; PMID 16713569]
10. Signalling regulators without a cited paper, each activates [this gene product]: Avp, Bmp7, Chga, Cops5, Creb1, Crebbp, Ep300, Gata2, Hgf, Irf1, Jun, Lep, Nfatc1, Osm, Phgdh, Ppara, Tgfb1, Tnf [Wang]; Mmp2, Mmp9 [KEGG]
11. Signalling regulators without a cited paper, each inhibits [this gene product]: Nox1, Nppa [Wang]
12. Gata4 (Transcription factor GATA-4) induces transcription of [this gene product] [ExTRI, GEREDB, NTNU.Curated; PMID 10788492, 11435416, 11739382, 12724418, 18252717, 19546173]
13. Hif1a (Hypoxia-inducible factor 1-alpha) induces transcription of [this gene product] [ExTRI, KEGG, RegNetwork, TFe, TRED, TRRUST, DoRothEA confidence A; PMID 11278891, 11352889, 12023962, 17431122, 18411415, 19783678]
14. Jun (Transcription factor Jun) induces transcription of [this gene product] [ENCODE-distal, ENCODE-proximal, ExTRI, KEGG, RegNetwork, TFactS, TRED, TRRUST, DoRothEA confidence A; PMID 12208352, 16740983, 1918021, 21216243, 21239258, 22301113]
15. Gata2 (Endothelial transcription factor GATA-2) induces transcription of [this gene product] [ENCODE-distal, ENCODE-proximal, ExTRI, HOCOMOCO, NTNU.Curated, PAZAR, DoRothEA confidence C; PMID 11278891, 1370462, 21533184, 7623817, 9809984]
16. Ppara (Peroxisome proliferator-activated receptor alpha) represses transcription of [this gene product] [ExTRI, GEREDB, NTNU.Curated, RegNetwork, TRED, DoRothEA confidence D; PMID 10473669, 11007963, 12193105, 12524223, 17105827]
17. Smad3 (SMAD family member 3) induces transcription of [this gene product] [ExTRI, NTNU.Curated, ReMap, RegNetwork, TFactS, TRED, DoRothEA confidence A; PMID 15838328, 16740983, 17376964, 22301113]
18. Rela (Transcription factor p65) induces transcription of [this gene product] [DoRothEA-A, ExTRI, HTRI, HTRIdb, KEGG, NTNU.Curated, TRRUST, DoRothEA confidence A; PMID 10969841, 18226221, 21334436]
19. Vezf1 induces transcription of [this gene product] [ExTRI, GOA, NTNU.Curated, SIGNOR; PMID 11504723, 14966113, 18201727]
20. Ctnnb1 (Catenin beta-1) induces transcription of [this gene product] [Pavlidis2021, TFactS; PMID 15558022, 16291872]
21. Fos (Protein c-Fos) induces transcription of [this gene product] [ENCODE-distal, ExTRI, KEGG, NTNU.Curated; PMID 1918021, 21239258]
22. Foxo1 (Forkhead box protein O1) induces transcription of [this gene product] [ExTRI, GEREDB, NTNU.Curated, Pavlidis2021, TRRUST, DoRothEA confidence D; PMID 18718910, 19887561]
23. Nfatc3 induces transcription of [this gene product] [ExTRI, NTNU.Curated; PMID 20647310, 24291639]
24. Nr1h4 (Bile acid receptor) represses transcription of [this gene product] [ExTRI, GEREDB, TRRUST, DoRothEA confidence D; PMID 16357303, 18006476]
25. Tcf7l2 induces transcription of [this gene product] [NTNU.Curated, Pavlidis2021, TFactS, DoRothEA confidence D; PMID 15558022, 16291872]
26. Atf4 (Cyclic AMP-dependent transcription factor ATF-4) induces transcription of [this gene product] [ExTRI, NTNU.Curated; PMID 23441162]
27. Cebpa (CCAAT/enhancer-binding protein alpha) represses transcription of [this gene product] [GEREDB, PAZAR, RegNetwork, TRED, DoRothEA confidence A; PMID 12067903]
28. Cebpg (CCAAT/enhancer-binding protein gamma) induces transcription of [this gene product] [ExTRI, NTNU.Curated; PMID 11097113]
29. Creb1 (Cyclic AMP-responsive element-binding protein 1) induces transcription of [this gene product] [TFactS; PMID 14973073]
30. E2f4 (Transcription factor E2F4) regulates transcription of [this gene product] [HTRIdb; PMID 17531812]
31. Epas1 (Endothelial PAS domain-containing protein 1) regulates transcription of [this gene product] [PAZAR; PMID 20061373]
32. Gata1 (Erythroid transcription factor) induces transcription of [this gene product] [ExTRI, NTNU.Curated; PMID 2388628]
33. Gata3 (Trans-acting T-cell-specific transcription factor GATA-3) induces transcription of [this gene product] [DoRothEA-A, ENCODE-proximal, HTRI, HTRIdb, PAZAR, DoRothEA confidence A; PMID 19559773]
34. Hif3a (Hypoxia-inducible factor 3-alpha) represses transcription of [this gene product] [ExTRI, NTNU.Curated; PMID 18070924]
35. Klf4 (Krueppel-like factor 4) induces transcription of [this gene product] [ExTRI, NTNU.Curated; PMID 23451207]
36. Nfatc1 induces transcription of [this gene product] [ExTRI, NTNU.Curated; PMID 11435416]
37. Nfkb1 (Nuclear factor NF-kappa-B p105 subunit) induces transcription of [this gene product] [KEGG, RegNetwork, TRED, TRRUST, DoRothEA confidence A; PMID 21334436]
38. Nr1h3 (Oxysterols receptor LXR-alpha) represses transcription of [this gene product] [ExTRI, NTNU.Curated; PMID 23018104]
39. Nr1i3 (Nuclear receptor subfamily 1 group I member 3) induces transcription of [this gene product] [ExTRI, NTNU.Curated; PMID 12631065]
40. Nr3c1 (Glucocorticoid receptor) induces transcription of [this gene product] [ExTRI, NTNU.Curated; PMID 19638349]
41. Nr3c2 induces transcription of [this gene product] [ExTRI, NTNU.Curated; PMID 19638349]
42. Rara (Retinoic acid receptor alpha) represses transcription of [this gene product] [ExTRI, NTNU.Curated; PMID 11730831]
43. Srf (Serum response factor) induces transcription of [this gene product] [ExTRI, NTNU.Curated; PMID 23625963]
44. Stat1 induces transcription of [this gene product] [ENCODE-distal, ExTRI, PAZAR, TRRUST, DoRothEA confidence A; PMID 20217138]
45. Tp53 (Cellular tumor antigen p53) induces transcription of [this gene product] [ExTRI, NTNU.Curated; PMID 20947822]
46. Cleavage at Arg52 by Ece1 [HPRD; PMID 9595387]
47. Cleavage at Tyr83 by Cma1 [SIGNOR; PMID 9257865]
48. Cleavage at Arg93 by Ece1 [HPRD; PMID 9595387]
49. Binding partners, no direction known: Adm [HPRD, SPIKE; PMID 11410113, 16713569]; Cops6 [HPRD, SPIKE; PMID 16169070, 16713569]; [this gene product] [HINT, Lit-BM-17; PMID 15568807, 30605125]; Ubqln4 [HPRD, SPIKE; PMID 16713569]

Target: Edn1
Identifier: P22387
Protein name: Endothelin-1